A KEGG organism pathway
Organism: Ehrlichia sp. JZT12 (Prokaryotes > Bacteria > Alphaproteobacteria > Ehrlichia)
Derived from the reference map by orthology, which does not show that the pathway is active here.

[Reaction sequence 1]
(1) IMP => Xanthosine 5'-phosphate. IMP + NAD+ + H2O <=> Xanthosine 5'-phosphate + NADH + H+ (R01130, EC 1.1.1.205). Catalysed by IMP dehydrogenase: guaB (K6025_05405).
(2) Xanthosine 5'-phosphate => GMP. ATP + Xanthosine 5'-phosphate + Ammonia <=> AMP + Diphosphate + GMP (R01230, EC 6.3.5.2). Catalysed by GMP synthase (glutamine-hydrolysing): guaA (K6025_00235). Alternatively: ATP + Xanthosine 5'-phosphate + L-Glutamine + H2O <=> AMP + Diphosphate + GMP + L-Glutamate (R01231, EC 6.3.5.2). Catalysed by GMP synthase (glutamine-hydrolysing): guaA.
(3) GMP <=> GDP. ATP + GMP <=> ADP + GDP (R00332, EC 2.7.4.8). Catalysed by guanylate kinase: gmk (K6025_04675).
(4) GDP <=> GTP. ATP + GDP <=> ADP + GTP (R00330, EC 2.7.4.6). Catalysed by nucleoside-diphosphate kinase: ndk (K6025_00975).

[Reaction sequence 2]
(1) IMP => N6-(1,2-Dicarboxyethyl)-AMP. GTP + IMP + L-Aspartate <=> GDP + Orthophosphate + N6-(1,2-Dicarboxyethyl)-AMP (R01135, EC 6.3.4.4). Catalysed by adenylosuccinate synthase: K6025_04070.
(2) N6-(1,2-Dicarboxyethyl)-AMP => AMP. N6-(1,2-Dicarboxyethyl)-AMP <=> Fumarate + AMP (R01083, EC 4.3.2.2). Catalysed by adenylosuccinate lyase: purB (K6025_02020).
(3) AMP <=> ADP. ATP + AMP <=> 2 ADP (R00127, EC 2.7.4.3). Catalysed by adenylate kinase: K6025_04210.
(4) ADP <=> ATP. ATP + NDP <=> ADP + Nucleoside triphosphate (R00331, EC 2.7.4.6). Catalysed by nucleoside-diphosphate kinase: ndk.

[Reaction sequence 3]
(1) ADP => dADP. dADP + Thioredoxin disulfide + H2O <=> Thioredoxin + ADP (R02017, EC 1.17.4.1). Catalysed by ribonucleoside-diphosphate reductase alpha chain: K6025_04080; ribonucleoside-diphosphate reductase beta chain: K6025_02380.
(2) dADP <=> dATP. ATP + dADP <=> ADP + dATP (R01137, EC 2.7.4.6). Catalysed by nucleoside-diphosphate kinase: ndk.
(3) New starting compound: GDP => dGDP. dGDP + Thioredoxin disulfide + H2O <=> GDP + Thioredoxin (R02019, EC 1.17.4.1). Catalysed by ribonucleoside-diphosphate reductase alpha chain: K6025_04080; ribonucleoside-diphosphate reductase beta chain: K6025_02380.
(4) dGDP <=> dGTP. ATP + dGDP <=> ADP + dGTP (R01857, EC 2.7.4.6). Catalysed by nucleoside-diphosphate kinase: ndk.
(5) New starting compound: CDP => dCDP. dCDP + Thioredoxin disulfide + H2O <=> Thioredoxin + CDP (R02024, EC 1.17.4.1). Catalysed by ribonucleoside-diphosphate reductase alpha chain: K6025_04080; ribonucleoside-diphosphate reductase beta chain: K6025_02380.
(6) dCDP => dCTP. ATP + dCDP <=> ADP + dCTP (R02326, EC 2.7.4.6). Catalysed by nucleoside-diphosphate kinase: ndk.
(7) New starting compound: UDP => dUDP. dUDP + Thioredoxin disulfide + H2O <=> Thioredoxin + UDP (R02018, EC 1.17.4.1). Catalysed by ribonucleoside-diphosphate reductase alpha chain: K6025_04080; ribonucleoside-diphosphate reductase beta chain: K6025_02380.
(8) dUDP => dUTP. ATP + dUDP <=> ADP + dUTP (R02331, EC 2.7.4.6). Catalysed by nucleoside-diphosphate kinase: ndk.

[Reaction sequence 4 (genes listed for only part of it)]
(1) 5-Phospho-alpha-D-ribose 1-diphosphate + L-Glutamine => 5-Phosphoribosylamine. 5-Phosphoribosylamine + Diphosphate + L-Glutamate <=> L-Glutamine + 5-Phospho-alpha-D-ribose 1-diphosphate + H2O (R01072, EC 2.4.2.14). Catalysed by amidophosphoribosyltransferase: purF (K6025_00150).
(2) 5-Phosphoribosylamine => 5'-Phosphoribosylglycinamide. ATP + 5-Phosphoribosylamine + Glycine <=> ADP + Orthophosphate + 5'-Phosphoribosylglycinamide (R04144, EC 6.3.4.13). Catalysed by phosphoribosylamine---glycine ligase: purD (K6025_01395).
(3) 5'-Phosphoribosylglycinamide => 5'-Phosphoribosyl-N-formylglycinamide. 10-Formyltetrahydrofolate + 5'-Phosphoribosylglycinamide <=> Tetrahydrofolate + 5'-Phosphoribosyl-N-formylglycinamide (R04325, EC 2.1.2.2). Catalysed by phosphoribosylglycinamide formyltransferase 1: purN (K6025_04475).
(4) 5'-Phosphoribosyl-N-formylglycinamide => 2-(Formamido)-N1-(5'-phosphoribosyl)acetamidine. ATP + 5'-Phosphoribosyl-N-formylglycinamide + L-Glutamine + H2O <=> ADP + Orthophosphate + 2-(Formamido)-N1-(5'-phosphoribosyl)acetamidine + L-Glutamate (R04463, EC 6.3.5.3). Catalysed by phosphoribosylformylglycinamidine synthase subunit PurQ / glutaminase: K6025_04515.
(5) 2-(Formamido)-N1-(5'-phosphoribosyl)acetamidine => Aminoimidazole ribotide. ATP + 2-(Formamido)-N1-(5'-phosphoribosyl)acetamidine <=> ADP + Orthophosphate + Aminoimidazole ribotide (R04208, EC 6.3.3.1). Catalysed by phosphoribosylformylglycinamidine cyclo-ligase: purM (K6025_04590).
(6) Aminoimidazole ribotide => 5-Carboxyamino-1-(5-phospho-D-ribosyl)imidazole. Reaction R07404. No gene is listed for this step.
(7) 5-Carboxyamino-1-(5-phospho-D-ribosyl)imidazole <=> 1-(5-Phospho-D-ribosyl)-5-amino-4-imidazolecarboxylate (R07405, EC 5.4.99.18). Catalysed by 5-(carboxyamino)imidazole ribonucleotide mutase: purE (K6025_00060).
(8) 1-(5-Phospho-D-ribosyl)-5-amino-4-imidazolecarboxylate <=> 1-(5'-Phosphoribosyl)-5-amino-4-(N-succinocarboxamide)-imidazole. ATP + 1-(5-Phospho-D-ribosyl)-5-amino-4-imidazolecarboxylate + L-Aspartate <=> ADP + Orthophosphate + 1-(5'-Phosphoribosyl)-5-amino-4-(N-succinocarboxamide)-imidazole (R04591, EC 6.3.2.6). Catalysed by phosphoribosylaminoimidazole-succinocarboxamide synthase: K6025_04835.
(9) 1-(5'-Phosphoribosyl)-5-amino-4-(N-succinocarboxamide)-imidazole <=> 1-(5'-Phosphoribosyl)-5-amino-4-imidazolecarboxamide. 1-(5'-Phosphoribosyl)-5-amino-4-(N-succinocarboxamide)-imidazole <=> Fumarate + 1-(5'-Phosphoribosyl)-5-amino-4-imidazolecarboxamide (R04559, EC 4.3.2.2). Catalysed by adenylosuccinate lyase: purB.
(10) 1-(5'-Phosphoribosyl)-5-amino-4-imidazolecarboxamide => 1-(5'-Phosphoribosyl)-5-formamido-4-imidazolecarboxamide. 10-Formyltetrahydrofolate + 1-(5'-Phosphoribosyl)-5-amino-4-imidazolecarboxamide <=> Tetrahydrofolate + 1-(5'-Phosphoribosyl)-5-formamido-4-imidazolecarboxamide (R04560, EC 2.1.2.3). Catalysed by phosphoribosylaminoimidazolecarboxamide formyltransferase / IMP cyclohydrolase: purH (K6025_01120).
(11) 1-(5'-Phosphoribosyl)-5-formamido-4-imidazolecarboxamide <=> IMP. IMP + H2O <=> 1-(5'-Phosphoribosyl)-5-formamido-4-imidazolecarboxamide (R01127, EC 3.5.4.10). Catalysed by phosphoribosylaminoimidazolecarboxamide formyltransferase / IMP cyclohydrolase: purH.

[Further reactions]
IMP => Inosine. IMP + H2O <=> Inosine + Orthophosphate (R01126, EC 3.1.3.5). Catalysed by 5'/3'-nucleotidase: surE (K6025_02270).
AMP => Adenosine. AMP + H2O <=> Adenosine + Orthophosphate (R00183, EC 3.1.3.5). Catalysed by 5'/3'-nucleotidase: surE.
GMP => Guanosine. GMP + H2O <=> Guanosine + Orthophosphate (R01227, EC 3.1.3.5). Catalysed by 5'/3'-nucleotidase: surE.
D-Ribose 5-phosphate => 5-Phospho-alpha-D-ribose 1-diphosphate. ATP + D-Ribose 5-phosphate <=> AMP + 5-Phospho-alpha-D-ribose 1-diphosphate (R01049, EC 2.7.6.1). Catalysed by ribose-phosphate pyrophosphokinase: prs (K6025_01330).
dAMP <=> dADP. ATP + dAMP <=> ADP + dADP (R01547, EC 2.7.4.3). Catalysed by adenylate kinase: K6025_04210.
dAMP <=> Deoxyadenosine. dAMP + H2O <=> Deoxyadenosine + Orthophosphate (R02088, EC 3.1.3.5). Catalysed by 5'/3'-nucleotidase: surE.
Xanthosine 5'-phosphate => Xanthosine. Xanthosine 5'-phosphate + H2O <=> Xanthosine + Orthophosphate (R02719, EC 3.1.3.5). Catalysed by 5'/3'-nucleotidase: surE.
dGMP <=> Deoxyguanosine. dGMP + H2O <=> Deoxyguanosine + Orthophosphate (R01968, EC 3.1.3.5). Catalysed by 5'/3'-nucleotidase: surE.
dGMP <=> dGDP. ATP + dGMP <=> ADP + dGDP (R02090, EC 2.7.4.8). Catalysed by guanylate kinase: gmk.
N6-Succino-2-amino-2'-deoxyadenylate => dZMP. N6-Succino-2-amino-2'-deoxyadenylate <=> dZMP + Fumarate (R12851, EC 4.3.2.2). Catalysed by adenylosuccinate lyase: purB.
dZMP => dZDP. dZMP + ATP <=> dZDP + ADP (R12852, EC 2.7.4.8). Catalysed by guanylate kinase: gmk.
dZDP => dZTP. dZDP + ATP <=> dZTP + ADP (R12853, EC 2.7.4.6). Catalysed by nucleoside-diphosphate kinase: ndk.
dGTP => Deoxyguanosine. dGTP + H2O <=> Deoxyguanosine + Triphosphate (R01856, EC 3.1.5.1). Catalysed by dGTPase: K6025_02935.
IDP <=> ITP. ATP + IDP <=> ADP + ITP (R00722, EC 2.7.4.6). Catalysed by nucleoside-diphosphate kinase: ndk.
dIDP <=> dITP. ATP + dIDP <=> ADP + dITP (R03530, EC 2.7.4.6). Catalysed by nucleoside-diphosphate kinase: ndk.
3'-AMP => Adenosine. 3'-AMP + H2O <=> Adenosine + Orthophosphate (R01562, EC 3.1.3.6). Catalysed by 5'/3'-nucleotidase: surE.
Guanosine 3'-phosphate => Guanosine. Guanosine 3'-phosphate + H2O <=> Guanosine + Orthophosphate (R02148, EC 3.1.3.6). Catalysed by 5'/3'-nucleotidase: surE.

The pathway described above: Purine metabolism - Ehrlichia sp. JZT12
KEGG pathway ehj00230
Class: Metabolism > Nucleotide metabolism

[Modules complete in this genome]
Adenine ribonucleotide biosynthesis, IMP => ADP,ATP (M00049)
Guanine ribonucleotide biosynthesis, IMP => GDP,GTP (M00050)
Deoxyribonucleotide biosynthesis, ADP/GDP/CDP/UDP => dATP/dGTP/dCTP/dUTP (M00053)
PRPP biosynthesis, ribose-5P => PRPP (M00005)
